Fatty acid beta-oxidation in Flagellimonas lutaonensis

Class: Lipid metabolism. Proteins placed by automatic annotation (unreviewed entries).

Member: 3-hydroxyacyl-CoA dehydrogenase (EC 1.1.1.35). Genes: VC82_92 (A0A0D5YPB3)
  a (3S)-3-hydroxyacyl-CoA + NAD(+) = a 3-oxoacyl-CoA + NADH + H(+) [RHEA:22432]
